MapMan bin: Chromatin organisation > post-translational histone modification > histone deacetylation > HD1 histone deacetylase family
Species: Digitaria exilis
Database: MapMan bin assignment (PLAZA 5.0)
Identifier: 12.3.2.1
Parent bin: Chromatin organisation > post-translational histone modification > histone deacetylation
Child terms with annotated genes: Chromatin organisation > post-translational histone modification > histone deacetylation > HD1 histone deacetylase family > class-I histone deacetylase activities (30); Chromatin organisation > post-translational histone modification > histone deacetylation > HD1 histone deacetylase family > class-II histone deacetylase (8); Chromatin organisation > post-translational histone modification > histone deacetylation > HD1 histone deacetylase family > class-III histone deacetylase (2)

Chromatin organisation > post-translational histone modification > histone deacetylation > HD1 histone deacetylase family > class-I histone deacetylase activities (30):
- Dexi1A01G0001860
- Dexi1A01G0009130
- Dexi1B01G0001820
- Dexi1B01G0008840
- Dexi2A01G0016450
- Dexi2B01G0015480
- Dexi3A01G0009920
- Dexi3A01G0014270
- Dexi3A01G0022570
- Dexi3B01G0009990
- Dexi3B01G0014470
- Dexi3B01G0023260
- Dexi4A01G0016070
- Dexi4B01G0015880
- Dexi5A01G0009770
- Dexi5A01G0018430
- Dexi5B01G0010090
- Dexi5B01G0018700
- Dexi6A01G0011430
- Dexi6B01G0009500
- Dexi7A01G0001020
- Dexi7A01G0003410
- Dexi7A01G0003420
- Dexi7A01G0005770
- Dexi7B01G0001910
- Dexi7B01G0004250
- Dexi7B01G0004260
- Dexi7B01G0006680
- Dexi8A01G0006790
- Dexi8B01G0005760

Chromatin organisation > post-translational histone modification > histone deacetylation > HD1 histone deacetylase family > class-II histone deacetylase (8):
Dexi9A01G0045080, Dexi3B01G0004930, Dexi2A01G0003700, Dexi3A01G0022570, Dexi3B01G0023260, Dexi2B01G0031230, Dexi3A01G0004880, Dexi2B01G0003540

Chromatin organisation > post-translational histone modification > histone deacetylation > HD1 histone deacetylase family > class-III histone deacetylase (2):
- Dexi1A01G0009500
- Dexi1B01G0009120
